One subsystem of KBase model GCF_000193375.1, a genome-scale metabolic model of Thermoproteus uzoniensis 768-20: 7 reactions and 6 genes.
The model file names no subsystems; reactions are grouped by the subsystem or pathway that their identifiers have in BiGG, VMH, KEGG or MetaCyc, so a group may be only a fragment of its pathway.

1. (2S,3S)-3-hydroxy-2-methylbutanoyl-CoA:NAD+ oxidoreductase, EC 1.1.1.178, 1.1.1.35
   NAD + 2-methyl-3-hydroxy-butyryl-CoA <-> NADH + H+ + 2-Methylacetoacetyl-CoA  (cytosol)
   Genes: TUZN_RS03305
   KEGG R04203

2. acetyl-CoA:propanoyl-CoA 2-C-acetyltransferase, EC 2.3.1.16, 2.3.1.9
   Acetyl-CoA + Propionyl-CoA <-> CoA + 2-Methylacetoacetyl-CoA  (cytosol)
   Genes: TUZN_RS03300 and TUZN_RS01915
   KEGG R00927

3. L-Isoleucine:2-oxoglutarate aminotransferase, EC 2.6.1.42
   2-Oxoglutarate + L-Isoleucine <-> L-Glutamate + 3MOP  (cytosol)
   Genes: TUZN_RS06250
   KEGG R02199

4. L-Valine:2-oxoglutarate aminotransferase, EC 2.6.1.42, 2.6.1.6
   2-Oxoglutarate + L-Valine <-> L-Glutamate + 3-Methyl-2-oxobutanoate  (cytosol)
   Genes: TUZN_RS06250
   KEGG R01214

5. L-Leucine:2-oxoglutarate aminotransferase, EC 2.6.1.42, 2.6.1.6, 2.6.1.67
   2-Oxoglutarate + L-Leucine <-> L-Glutamate + 4MOP  (cytosol)
   Genes: TUZN_RS06250
   KEGG R01090

6. (S)-3-Hydroxyisobutyryl-CoA hydro-lyase, EC 4.2.1.17
   H2O + Methacrylyl-CoA <-> (S)-3-Hydroxyisobutyryl-CoA  (cytosol)
   Genes: TUZN_RS10135 and TUZN_RS03070
   KEGG R04224

7. (2S,3S)-3-Hydroxy-2-methylbutanoyl-CoA hydro-liase, EC 4.2.1.17
   2-methyl-3-hydroxy-butyryl-CoA <-> H2O + Tiglyl-CoA  (cytosol)
   Genes: TUZN_RS10135 and TUZN_RS03070
   KEGG R04204

Genes: TUZN_RS03305, TUZN_RS06250, TUZN_RS10135, TUZN_RS03070, TUZN_RS03300, TUZN_RS01915

Subsystem: Valine, leucine and isoleucine degradation